DUMP biosynthesis in Sediminibacterium goheungense

Class: Pyrimidine metabolism. Proteins placed by automatic annotation (unreviewed entries).

Sub-pathway: dUMP from dCTP (dUTP route)
Step 2 of 2: dUTP diphosphatase (EC 3.6.1.23). Genes: dut (BC659_2260, A0A4R6IYJ3), dut (BC659_1484, A0A4R6J581)
  dUTP + H2O = dUMP + diphosphate + H(+) [RHEA:10248]
